Protein homeostasis > ubiquitin-proteasome system > 26S proteasome > 20S core particle
Medicago truncatula, MapMan bin assignment (PLAZA 5.0)

Identifier: 19.2.5.1
Parent bin: Protein homeostasis > ubiquitin-proteasome system > 26S proteasome
Child terms with annotated genes: Protein homeostasis > ubiquitin-proteasome system > 26S proteasome > 20S core particle > alpha-type components (12); Protein homeostasis > ubiquitin-proteasome system > 26S proteasome > 20S core particle > beta-type components (12)

Protein homeostasis > ubiquitin-proteasome system > 26S proteasome > 20S core particle > alpha-type components (12):
- Medtr8g464460
- Medtr4g012740
- Medtr8g075320
- Medtr2g016050
- Medtr1g112250
- Medtr2g060830
- Medtr5g016590
- Medtr7g070070
- Medtr6g024135
- Medtr0167s0060
- Medtr4g057090
- Medtr1g022410

Protein homeostasis > ubiquitin-proteasome system > 26S proteasome > 20S core particle > beta-type components (12):
- Medtr7g032930
- Medtr3g089040
- Medtr2g098010
- Medtr5g012470
- Medtr6g084450
- Medtr7g088490
- Medtr7g037830
- Medtr5g006840
- Medtr3g109210
- Medtr4g087680
- Medtr5g079740
- Medtr4g060540
